# RNA processing > RNA surveillance > exosome complex > associated co-factor activities > Nuclear Exosome Targeting (NEXT) activation complex > component ZCCHC8

Organism: Oryza alta
Source: MapMan bin assignment (PLAZA 5.0)

Genes assigned to this bin (2):
- GWHGAZTO038429
- GWHGAZTO087170

Identifier: 16.4.1.2.3.3
Parent bin: RNA processing > RNA surveillance > exosome complex > associated co-factor activities > Nuclear Exosome Targeting (NEXT) activation complex
